A KEGG organism pathway
Organism: Methanothermus fervidus (Prokaryotes > Archaea > Methanobacteriota > Methanothermus)
Genes are placed on KEGG's reference pathway by orthology. The organism may not use every step.

[Reaction sequence 1 (genes listed for only part of it)]
(1) 2-Oxoglutarate + Enzyme N6-(lipoyl)lysine => [Dihydrolipoyllysine-residue succinyltransferase] S-succinyldihydrolipoyllysine. Reaction R00621 then R03316 or R01700. No gene is listed for this step.
(2) [Dihydrolipoyllysine-residue succinyltransferase] S-succinyldihydrolipoyllysine <=> Succinyl-CoA + Enzyme N6-(dihydrolipoyl)lysine. Reaction R02570. No gene is listed for this step.
(3) Enzyme N6-(dihydrolipoyl)lysine <=> Enzyme N6-(lipoyl)lysine. Enzyme N6-(dihydrolipoyl)lysine + NAD+ <=> Enzyme N6-(lipoyl)lysine + NADH + H+ (R07618, EC 1.8.1.4). Catalysed by dihydrolipoyl dehydrogenase: Mfer_1051.
Alternative to steps 1-2: 2-Oxoglutarate <=> Succinyl-CoA. 2 Reduced ferredoxin + Succinyl-CoA + CO2 + 2 H+ <=> 2 Oxidized ferredoxin + 2-Oxoglutarate + CoA (R01197, EC 1.2.7.11, 1.2.7.3). Catalysed by 2-oxoglutarate/2-oxoacid ferredoxin oxidoreductase subunit alpha: Mfer_0035; 2-oxoglutarate/2-oxoacid ferredoxin oxidoreductase subunit beta: Mfer_0034; 2-oxoglutarate ferredoxin oxidoreductase subunit delta: Mfer_0036; 2-oxoglutarate ferredoxin oxidoreductase subunit gamma: Mfer_0033.
(4) Succinyl-CoA <=> Succinate. ATP + Succinate + CoA <=> ADP + Orthophosphate + Succinyl-CoA (R00405, EC 6.2.1.5). Catalysed by succinyl-CoA synthetase alpha subunit: Mfer_0011; succinyl-CoA synthetase beta subunit: Mfer_0032.
(5) Succinate <=> Fumarate. Reaction R02164. No gene is listed for this step.
(6) Fumarate <=> (S)-Malate. (S)-Malate <=> Fumarate + H2O (R01082, EC 4.2.1.2). Catalysed by fumarate hydratase subunit alpha: Mfer_0266, Mfer_0671; fumarate hydratase subunit beta: Mfer_0123, Mfer_0702.
(7) (S)-Malate => Oxaloacetate. Reaction R00342 or R00361. No gene is listed for this step.

[Further reactions]
Pyruvate <=> Acetyl-CoA. 2 Reduced ferredoxin + Acetyl-CoA + CO2 + 2 H+ <=> 2 Oxidized ferredoxin + Pyruvate + CoA (R01196, EC 1.2.7.1, 1.2.7.11). Catalysed by pyruvate ferredoxin oxidoreductase alpha subunit: Mfer_0262; pyruvate ferredoxin oxidoreductase beta subunit: Mfer_0263; pyruvate ferredoxin oxidoreductase delta subunit: Mfer_0261; pyruvate ferredoxin oxidoreductase gamma subunit: Mfer_0260; 2-oxoglutarate/2-oxoacid ferredoxin oxidoreductase subunit alpha: Mfer_0035; 2-oxoglutarate/2-oxoacid ferredoxin oxidoreductase subunit beta: Mfer_0034.
Pyruvate => Oxaloacetate. ATP + Pyruvate + HCO3- <=> ADP + Orthophosphate + Oxaloacetate (R00344, EC 6.4.1.1). Catalysed by pyruvate carboxylase subunit A: Mfer_0116; pyruvate carboxylase subunit B: Mfer_0386.

The pathway described above: Citrate cycle (TCA cycle) - Methanothermus fervidus
KEGG pathway mfv00020
Class: Metabolism > Carbohydrate metabolism

[Modules complete in this genome]
Pyruvate oxidation, pyruvate => acetyl-CoA (M00307)
